Organism: Actinidia chinensis

Inferred computationally, by protein orthology, from the curated rice pathway; names of forms and residue numbers follow that pathway's proteins.

Steps, following the curated links (steps without a link are placed after those that make their inputs):

Reaction 1: UDP-N-acetylmuramoylalanine--D-glutamate ligase
Reaction: UDP-N-acetylmuramoyl-L-alanine + D-Glu + ATP -> UDP-N-acetylmuramoyl-L-alanyl-D-glutamate + Pi + ADP
Compartment: cytosol
Enzyme or catalyst: CEY00_Acc20020, UDP-N-acetylmuramoylalanine-D-glutamate ligase activity (EC 6.3.2.9)
Where:
  D-Glu = D-glutamic acid
  UDP-N-acetylmuramoyl-L-alanyl-D-glutamate = UDP-N-acetylmuramoyl-L-alanyl-D-glutamic acid
Next: step 2

Reaction 2: UDP-N-acetylmuramoylalanyl-D-glutamate--2,6-diaminopimelate ligase
Reaction: UDP-N-acetylmuramoyl-L-alanyl-D-glutamate + meso-diaminopimelate + ATP -> UDP-N-acetylmuramoyl-L-alanyl-D-glutamyl-meso-2,6-diaminoheptanedioate + Pi + ADP
Compartment: cytosol
Enzyme or catalyst: CEY00_Acc20020, UDP-N-acetylmuramoylalanine-D-glutamate ligase activity (EC 6.3.2.9)
Where:
  meso-diaminopimelate = meso-2,6-diaminopimelic acid
  UDP-N-acetylmuramoyl-L-alanyl-D-glutamyl-meso-2,6-diaminoheptanedioate = UDP-N-acetylmuramoyl-L-alanyl-D-gamma-glutamyl-meso-2,6-diaminoheptanedioic acid
Next: step 4

Reaction 3: D-alanine--D-alanine ligase
Reaction: 2 D-Ala [cytosol] + ATP [cytosol] -> D-alanyl-D-alanine [cytoplasm] + Pi [cytosol] + ADP [cytosol]
Enzyme or catalyst: D-alanine--D-alanine ligase [cytosol], D-alanine-D-alanine ligase activity (EC 6.3.2.4)
Where:
  D-Ala = D-alanine
  D-alanine--D-alanine ligase = any of Homologues of phosphoribosylaminoimidazole carboxylase (LOC_OS01G10280.1), CEY00_Acc01843
  Homologues of phosphoribosylaminoimidazole carboxylase (LOC_OS01G10280.1) = any of CEY00_Acc27508, CEY00_Acc25332
Next: step 4

Reaction 4: UDP-N-acetylmuramoylalanyl-D-glutamyl-2,6-diaminopimelate--D-alanyl- D-alanine ligase
Reaction: UDP-N-acetylmuramoyl-L-alanyl-D-glutamyl-meso-2,6-diaminoheptanedioate [cytosol] + D-alanyl-D-alanine [cytoplasm] + ATP [cytosol] -> a UDP-N-acetylmuramoyl-pentapeptide [cytosol] + Pi [cytosol] + ADP [cytosol]
Enzyme or catalyst: CEY00_Acc20020 [cytosol], UDP-N-acetylmuramoylalanine-D-glutamate ligase activity (EC 6.3.2.9)

Reaction 5: UDP-N-acetylglucosamine 1-carboxyvinyltransferase
Reaction: UDP-GlcNAc + PEP -> UDP-GlcNAc-enolpyruvate + Pi
Compartment: cytosol
Enzyme or catalyst: Homologues of UDP-N-acetylglucosamine transferase subunit ALG13 (LOC_OS02G26814.1), UDP-N-acetylglucosamine 1-carboxyvinyltransferase activity (EC 2.5.1.7)
Where:
  UDP-GlcNAc = UDP-N-acetyl-alpha-D-glucosamine(2-)
  PEP = phosphonatoenolpyruvate
  UDP-GlcNAc-enolpyruvate = UDP-N-acetyl-3-O-(1-carboxyvinyl)-D-glucosamine
  Homologues of UDP-N-acetylglucosamine transferase subunit ALG13 (LOC_OS02G26814.1) = any of CEY00_Acc17253, CEY00_Acc12726

Participating genes (6): CEY00_Acc01843, CEY00_Acc12726, CEY00_Acc17253, CEY00_Acc20020, CEY00_Acc25332, CEY00_Acc27508

These steps make up the pathway: Peptidoglycan biosynthesis I
Plant Reactome R-ACH-1119436

Part of: Carbohydrate metabolism